Cysteine and methionine metabolism - Fragaria vesca (woodland strawberry)
KEGG pathway fve00270
Organism: Fragaria vesca (woodland strawberry) (Eukaryotes > Plants > Eudicots > Rose family)
The steps and any description are KEGG's general ones. This genome's genes are matched to them by orthology.
Class: Metabolism > Amino acid metabolism

Cysteine and methionine are sulfur-containing amino acids. Cysteine is synthesized from serine through different pathways in different organism groups. In bacteria and plants, cysteine is converted from serine (via acetylserine) by transfer of hydrogen sulfide. In animals, methionine-derived homocysteine is used as sulfur source and its condensation product with serine (cystathionine) is converted to cysteine. Cysteine is metabolized to pyruvate in multiple routes. Methionine is an essential amino acid, which animals cannot synthesize. In bacteria and plants, methionine is synthesized from aspartate. S-Adenosylmethionine (SAM), synthesized from methionine and ATP, is a methyl group donor in many important transfer reactions including DNA methylation for regulation of gene expression. SAM may also be used to regenerate methionine in the methionine salvage pathway.

Methionine salvage pathway (module M00034, complete in this genome)
1. L-Methionine => S-Adenosyl-L-methionine. Orthophosphate + Diphosphate + S-Adenosyl-L-methionine <=> ATP + L-Methionine + H2O (R00177, EC 2.5.1.6). Catalysed by S-adenosylmethionine synthetase: 101291090, 101313011, 101298919, 101293695.
2. S-Adenosyl-L-methionine => S-Adenosylmethioninamine. S-Adenosyl-L-methionine + H+ <=> S-Adenosylmethioninamine + CO2 (R00178, EC 4.1.1.50). Catalysed by S-adenosylmethionine decarboxylase: 101292400, 105349241, 101300649.
3. S-Adenosylmethioninamine => 5'-Methylthioadenosine. S-Adenosylmethioninamine + Putrescine <=> 5'-Methylthioadenosine + Spermidine (R01920, EC 2.5.1.16). Catalysed by spermidine synthase: 101311471, 101292315, 101308515.
4. 5'-Methylthioadenosine => 5-Methylthio-D-ribose. 5'-Methylthioadenosine + H2O <=> Adenine + 5-Methylthio-D-ribose (R01401, EC 3.2.2.16). Catalysed by 5'-methylthioadenosine nucleosidase: 101300865.
5. 5-Methylthio-D-ribose => S-Methyl-5-thio-D-ribose 1-phosphate. ATP + 5-Methylthio-D-ribose <=> ADP + S-Methyl-5-thio-D-ribose 1-phosphate (R04143, EC 2.7.1.100). Catalysed by 5-methylthioribose kinase: 101291261.
6. S-Methyl-5-thio-D-ribose 1-phosphate <=> S-Methyl-5-thio-D-ribulose 1-phosphate (R04420, EC 5.3.1.23). Catalysed by methylthioribose-1-phosphate isomerase: 101299701.
7. S-Methyl-5-thio-D-ribulose 1-phosphate => 2,3-Diketo-5-methylthiopentyl-1-phosphate. S-Methyl-5-thio-D-ribulose 1-phosphate <=> 2,3-Diketo-5-methylthiopentyl-1-phosphate + H2O (R07392, EC 4.2.1.109). Catalysed by methylthioribulose 1-phosphate dehydratase / enolase-phosphatase E1: 101301667.
8. 2,3-Diketo-5-methylthiopentyl-1-phosphate => 2-Hydroxy-3-keto-5-methylthiopentenyl-1-phosphate. Reaction R07393. No gene is listed for this step.
9. 2-Hydroxy-3-keto-5-methylthiopentenyl-1-phosphate => 1,2-Dihydroxy-5-(methylthio)pent-1-en-3-one. Reaction R07394. No gene is listed for this step.
Alternative to steps 8-9: 2,3-Diketo-5-methylthiopentyl-1-phosphate => 1,2-Dihydroxy-5-(methylthio)pent-1-en-3-one. 2,3-Diketo-5-methylthiopentyl-1-phosphate + H2O <=> 1,2-Dihydroxy-5-(methylthio)pent-1-en-3-one + Orthophosphate (R07395, EC 3.1.3.77). Catalysed by methylthioribulose 1-phosphate dehydratase / enolase-phosphatase E1: 101301667.
10. 1,2-Dihydroxy-5-(methylthio)pent-1-en-3-one => 4-Methylthio-2-oxobutanoic acid. 1,2-Dihydroxy-5-(methylthio)pent-1-en-3-one + Oxygen <=> 4-Methylthio-2-oxobutanoic acid + Formate (R07364, EC 1.13.11.54). Catalysed by 1,2-dihydroxy-3-keto-5-methylthiopentene dioxygenase: 101296477, 101296762.
11. 4-Methylthio-2-oxobutanoic acid => L-Methionine. 4-Methylthio-2-oxobutanoic acid + L-Glutamate <=> L-Methionine + 2-Oxoglutarate (R07396, EC 2.6.1.5). Catalysed by tyrosine aminotransferase: 101295974, 101305385, 101306248. Alternatively: L-Glutamine + 4-Methylthio-2-oxobutanoic acid <=> 2-Oxoglutaramate + L-Methionine (R12507, EC 2.6.1.117). Catalysed by L-glutamine---4-(methylsulfanyl)-2-oxobutanoate aminotransferase: 101298764.

Ethylene biosynthesis, methionine => ethylene (module M00368, complete in this genome)
1. L-Methionine => S-Adenosyl-L-methionine. Reaction R00177 (101291090, 101313011, 101298919, 101293695), as in step 1 of module M00034.
2. S-Adenosyl-L-methionine => 1-Aminocyclopropane-1-carboxylate. S-Adenosyl-L-methionine <=> 1-Aminocyclopropane-1-carboxylate + 5'-Methylthioadenosine (R00179, EC 4.4.1.14). Catalysed by 1-aminocyclopropane-1-carboxylate synthase: 101303587, 105350288, 105350769, 101313158, 101297773; 1-aminocyclopropane-1-carboxylate synthase 1/2/6: 101291920, 101308797.
3. 1-Aminocyclopropane-1-carboxylate => Ethylene. 1-Aminocyclopropane-1-carboxylate + Ascorbate + Oxygen <=> Ethylene + Cyanide ion + Dehydroascorbate + CO2 + 2 H2O (R07214, EC 1.14.17.4). Catalysed by aminocyclopropanecarboxylate oxidase: 101306888, 101295098, 101291370, 101290700, 101298627.

Cysteine biosynthesis, serine => cysteine (module M00021, complete in this genome)
1. L-Serine <=> O-Acetyl-L-serine. L-Serine + Acetyl-CoA <=> O-Acetyl-L-serine + CoA (R00586, EC 2.3.1.30). Catalysed by serine O-acetyltransferase: 101292370, 101314983, 101303156.
2. O-Acetyl-L-serine + Hydrogen sulfide => L-Cysteine. O-Acetyl-L-serine + Hydrogen sulfide <=> L-Cysteine + Acetate (R00897, EC 2.5.1.47). Catalysed by cysteine synthase: 101295011, 101291252, 101304383, 101290963, 101291539, 101291839, 101314147; L-3-cyanoalanine synthase/ cysteine synthase: 101292050.

Methionine biosynthesis, aspartate => homoserine => methionine (module M00017, partly present)
1. L-Aspartate => 4-Phospho-L-aspartate. ATP + L-Aspartate <=> ADP + 4-Phospho-L-aspartate (R00480, EC 2.7.2.4). Catalysed by aspartate kinase: 101314248, 101302187; bifunctional aspartokinase / homoserine dehydrogenase 1: 101292645.
2. 4-Phospho-L-aspartate => L-Aspartate 4-semialdehyde. L-Aspartate 4-semialdehyde + Orthophosphate + NADP+ <=> 4-Phospho-L-aspartate + NADPH + H+ (R02291, EC 1.2.1.11). Catalysed by aspartate-semialdehyde dehydrogenase: 101292991.
3. L-Aspartate 4-semialdehyde <=> L-Homoserine. L-Homoserine + NAD+ <=> L-Aspartate 4-semialdehyde + NADH + H+ (R01773, EC 1.1.1.3). Catalysed by bifunctional aspartokinase / homoserine dehydrogenase 1: 101292645. Alternatively: L-Homoserine + NADP+ <=> L-Aspartate 4-semialdehyde + NADPH + H+ (R01775, EC 1.1.1.3). Catalysed by bifunctional aspartokinase / homoserine dehydrogenase 1: 101292645.
4. L-Homoserine <=> O-Succinyl-L-homoserine. Reaction R01777. No gene is listed for this step.
5. O-Succinyl-L-homoserine => L-Cystathionine. Reaction R03260. No gene is listed for this step.
6. From the product of step 3: L-Homoserine => O-Phospho-L-homoserine. ATP + L-Homoserine <=> ADP + O-Phospho-L-homoserine (R01771, EC 2.7.1.39). Catalysed by homoserine kinase: 101311541.
7. O-Phospho-L-homoserine => L-Cystathionine. Reaction R13363. No gene is listed for this step.
8. L-Cystathionine => L-Homocysteine. L-Cystathionine + H2O <=> L-Homocysteine + Ammonia + Pyruvate (R01286, EC 4.4.1.13). Catalysed by cysteine-S-conjugate beta-lyase: 101302911.
9. L-Homocysteine => L-Methionine. 5-Methyltetrahydropteroyltri-L-glutamate + L-Homocysteine <=> Tetrahydropteroyltri-L-glutamate + L-Methionine (R04405, EC 2.1.1.14). Catalysed by 5-methyltetrahydropteroyltriglutamate--homocysteine methyltransferase: 101309771, 101303482.

Methionine degradation (module M00035, partly present)
1. L-Methionine => S-Adenosyl-L-methionine. Reaction R00177 (101291090, 101313011, 101298919, 101293695), as in step 1 of module M00034.
2. S-Adenosyl-L-methionine => S-Adenosyl-L-homocysteine. S-Adenosyl-L-methionine + DNA cytosine <=> S-Adenosyl-L-homocysteine + 5-Methylcytosine in DNA (R04858, EC 2.1.1.37). Catalysed by DNA (cytosine-5)-methyltransferase 1: 101304454, 101314890, 101298642, 101311972; DNA (cytosine-5)-methyltransferase 3: 101313815.
3. S-Adenosyl-L-homocysteine => L-Homocysteine. S-Adenosyl-L-homocysteine + H2O <=> Adenosine + L-Homocysteine (R00192, EC 3.13.2.1). Catalysed by adenosylhomocysteinase: 101303411.
4. L-Serine + L-Homocysteine => L-Cystathionine. Reaction R01290. No gene is listed for this step.

Further reactions
L-Methionine => Methanethiol. L-Methionine + H2O <=> Methanethiol + Ammonia + 2-Oxobutanoate (R00654, EC 4.4.1.11). Catalysed by methionine-gamma-lyase: 101304344.
L-Methionine => 4-Methylthio-2-oxobutanoic acid. L-Methionine + Indolepyruvate <=> 4-Methylthio-2-oxobutanoic acid + L-Tryptophan (R12055, EC 2.6.1.-). Catalysed by aromatic aminotransferase: 101295244.
S-Adenosyl-L-methionine => Nicotianamine + 5'-Methylthioadenosine. 3 S-Adenosyl-L-methionine <=> 3 5'-Methylthioadenosine + Nicotianamine (R00075, EC 2.5.1.43). Catalysed by nicotianamine synthase: 101314050, 101313617.
1,2-Dihydroxy-5-(methylthio)pent-1-en-3-one => 3-(Methylthio)propanoate. 1,2-Dihydroxy-5-(methylthio)pent-1-en-3-one + Oxygen <=> 3-(Methylthio)propanoate + Formate + CO (R07363, EC 1.13.11.53). Catalysed by 1,2-dihydroxy-3-keto-5-methylthiopentene dioxygenase: 101296477, 101296762.
L-Homocysteine => L-Methionine. S-Methyl-L-methionine + L-Homocysteine <=> 2 L-Methionine (R11063, EC 2.1.1.10). Catalysed by homocysteine S-methyltransferase: 101303869, 101292308, 101293186.
2-Oxobutanoate <=> (S)-2-Aminobutanoate. (S)-2-Aminobutanoate + 2-Oxoglutarate <=> 2-Oxobutanoate + L-Glutamate (R10991, EC 2.6.1.42). Catalysed by branched-chain amino acid aminotransferase: 101290706, 101291791, 101306476, 101298674, 101298386, 101298362.
(S)-2-Aminobutanoate => gamma-L-Glutamyl-L-2-aminobutyrate. ATP + L-Glutamate + (S)-2-Aminobutanoate <=> ADP + Orthophosphate + gamma-L-Glutamyl-L-2-aminobutyrate (R10993, EC 6.3.2.2). Catalysed by glutamate---cysteine ligase: 101304382.
gamma-L-Glutamyl-L-2-aminobutyrate => Ophthalmate. ATP + gamma-L-Glutamyl-L-2-aminobutyrate + Glycine <=> ADP + Orthophosphate + Ophthalmate (R10994, EC 6.3.2.3). Catalysed by glutathione synthase: 101305956.
2-Oxobutanoate <=> (S)-2-Aminobutanoate. L-Alanine + 2-Oxobutanoate <=> Pyruvate + (S)-2-Aminobutanoate (R10992, EC 2.6.1.44). Catalysed by alanine-glyoxylate transaminase / (R)-3-amino-2-methylpropionate-pyruvate transaminase: 101305858, 101308190.
L-Cysteine <=> Pyruvate. L-Cysteine + H2O <=> Hydrogen sulfide + Pyruvate + Ammonia (R00782, EC 4.4.1.13, 4.4.1.28). Catalysed by cysteine-S-conjugate beta-lyase: 101302911; L-cysteine desulfhydrase: 101300436, 101297861, 101297568.
3-Sulfino-L-alanine => 3-Sulfinylpyruvate. 3-Sulfino-L-alanine + 2-Oxoglutarate <=> 3-Sulfinylpyruvate + L-Glutamate (R02619, EC 2.6.1.1). Catalysed by aspartate aminotransferase, chloroplastic: 101292666; aspartate aminotransferase, cytoplasmic: 101309212, 101309790; aspartate aminotransferase, mitochondrial: 101311687.
Mercaptopyruvate => 3-Mercaptolactate. 3-Mercaptolactate + NAD+ <=> Mercaptopyruvate + NADH + H+ (R03104, EC 1.1.1.27). Catalysed by L-lactate dehydrogenase: 101310897.
Mercaptopyruvate => Pyruvate. Mercaptopyruvate + Thioredoxin <=> Hydrogen sulfide + Pyruvate + Thioredoxin disulfide (R03105, EC 2.8.1.2). Catalysed by thiosulfate/3-mercaptopyruvate sulfurtransferase: 101309665.
L-Cysteine <=> Mercaptopyruvate. L-Cysteine + 2-Oxoglutarate <=> Mercaptopyruvate + Glutamate (R00896, EC 2.6.1.1). Catalysed by aspartate aminotransferase, chloroplastic: 101292666; aspartate aminotransferase, cytoplasmic: 101309212, 101309790; aspartate aminotransferase, mitochondrial: 101311687.
L-Cysteate <=> 3-Sulfopyruvate. L-Cysteate + 2-Oxoglutarate <=> 3-Sulfopyruvate + L-Glutamate (R02433, EC 2.6.1.1). Catalysed by aspartate aminotransferase, chloroplastic: 101292666; aspartate aminotransferase, cytoplasmic: 101309212, 101309790; aspartate aminotransferase, mitochondrial: 101311687.
D-Cysteine => Pyruvate. D-Cysteine + H2O <=> Hydrogen sulfide + Ammonia + Pyruvate (R01874, EC 4.4.1.15). Catalysed by D-cysteine desulfhydrase: 101293881, 101310575.
L-Cystine => Thiocysteine. L-Cystine + H2O <=> Pyruvate + Ammonia + Thiocysteine (R02408, EC 4.4.1.13). Catalysed by cysteine-S-conjugate beta-lyase: 101302911.
O-Phospho-L-serine <=> 3-Phosphonooxypyruvate. O-Phospho-L-serine + 2-Oxoglutarate <=> 3-Phosphonooxypyruvate + L-Glutamate (R04173, EC 2.6.1.52). Catalysed by phosphoserine aminotransferase: 101302583.
3-Phosphonooxypyruvate <=> 3-Phospho-D-glycerate. 3-Phospho-D-glycerate + NAD+ <=> 3-Phosphonooxypyruvate + NADH + H+ (R01513, EC 1.1.1.95). Catalysed by D-3-phosphoglycerate dehydrogenase / 2-oxoglutarate reductase: 101310914, 101310343.
O-Phospho-L-serine => L-Cysteine. O-Phospho-L-serine + Hydrogen sulfide <=> L-Cysteine + Orthophosphate (R07274, EC 2.5.1.47). Catalysed by cysteine synthase: 101295011, 101291252, 101304383, 101290963, 101291539, 101291839, 101314147.
O-Acetyl-L-serine => S-Sulfo-L-cysteine. O-Acetyl-L-serine + Thiosulfate <=> S-Sulfo-L-cysteine + Acetate (R03132, EC 2.5.1.144). Catalysed by S-sulfo-L-cysteine synthase (O-acetyl-L-serine-dependent): 101311409.
(2R)-3-Sulfolactate <=> 3-Sulfopyruvate. (2R)-3-Sulfolactate + NAD+ <=> 3-Sulfopyruvate + NADH + H+ (R07136, EC 1.1.1.37). Catalysed by malate dehydrogenase: 101301095, 101304255; malate dehydrogenase: 101312517, 101292674, 101302203, 101310653, 101303225.

Compounds on the reference map, across all species
S-Adenosyl-L-methionine; S-Adenosyl-L-homocysteine; Pyruvate; L-Alanine; L-Aspartate; Glutathione; Sulfate; L-Serine; L-Methionine; Sulfite; L-Cysteine; 2-Oxobutanoate; L-Homocysteine; 5'-Methylthioadenosine; 3-Phospho-D-glycerate; L-Homoserine; Hydrogen sulfide; Methanethiol; L-Aspartate 4-semialdehyde; L-Cystine; L-Cysteate; 3-Sulfino-L-alanine; D-Cysteine; Mercaptopyruvate; O-Acetyl-L-serine; O-Phospho-L-serine; O-Acetyl-L-homoserine; O-Succinyl-L-homoserine; S-Adenosylmethioninamine; 4-Methylthio-2-oxobutanoic acid; 1-Aminocyclopropane-1-carboxylate; L-Homocystine; Thiocysteine; Dehydroalanine; L-Cystathionine; (S)-2-Aminobutanoate; L-Methionine S-oxide; 4-Phospho-L-aspartate; 5-Methylthio-D-ribose; N-Formylmethionine; 3-Phosphonooxypyruvate; S-Inosyl-L-homocysteine; S-Ribosyl-L-homocysteine; S-Methyl-5-thio-D-ribose 1-phosphate; S-Methyl-5-thio-D-ribulose 1-phosphate; Nicotianamine; Aminoacyl-L-methionine; S-Glutathionyl-L-cysteine; 3-Sulfinylpyruvate; 3-Sulfopyruvate; 3-Mercaptolactate; S-Sulfo-L-cysteine; Ethylene; 3-(Methylthio)propanoate; Sulfur dioxide; 1-Deoxy-D-xylulose 5-phosphate; HSO3-; (S)-3-Sulfolactate; (2R)-3-Sulfolactate; 1,2-Dihydroxy-5-(methylthio)pent-1-en-3-one; 2,3-Diketo-5-methylthiopentyl-1-phosphate; 2-Hydroxy-3-keto-5-methylthiopentenyl-1-phosphate; N-Acyl-L-homoserine lactone; 5'-S-Methyl-5'-thioinosine; gamma-L-Glutamyl-L-2-aminobutyrate; Ophthalmate; S-Methyl-1-thio-D-xylulose 5-phosphate

Modules complete in this genome
Cysteine biosynthesis, serine => cysteine (M00021)
Ethylene biosynthesis, methionine => ethylene (M00368)
Methionine salvage pathway (M00034)

Related pathways
Glycolysis / Gluconeogenesis; Alanine, aspartate and glutamate metabolism; Glycine, serine and threonine metabolism; Valine, leucine and isoleucine biosynthesis; Taurine and hypotaurine metabolism; Glutathione metabolism; Pyruvate metabolism; Propanoate metabolism; Pantothenate and CoA biosynthesis; Terpenoid backbone biosynthesis; Sulfur metabolism
